O-Antigen nucleotide sugar biosynthesis - Luteimonas sp. JM171
KEGG pathway luj00541
Organism: Luteimonas sp. JM171 (Prokaryotes > Bacteria > other Gammaproteobacteria > Luteimonas)
The steps and any description are KEGG's general ones. This genome's genes are matched to them by orthology.
Only part of this genome's gene assignments is listed here.
Class: Metabolism > Glycan biosynthesis and metabolism

[Reactions]
  dTDP-glucose => dTDP-4-oxo-6-deoxy-D-glucose. dTDP-glucose <=> dTDP-4-oxo-6-deoxy-D-glucose + H2O (R06513, EC 4.2.1.46). Catalysed by dTDP-glucose 4,6-dehydratase: BGP89_07100.
  3-Deoxy-D-manno-octulosonate 8-phosphate => 3-Deoxy-D-manno-octulosonate. 3-Deoxy-D-manno-octulosonate 8-phosphate + H2O <=> 3-Deoxy-D-manno-octulosonate + Orthophosphate (R03350, EC 3.1.3.45). Catalysed by 3-deoxy-D-manno-octulosonate 8-phosphate phosphatase (KDO 8-P phosphatase): BGP89_07930.
  N-Acetyl-alpha-D-glucosamine 1-phosphate => UDP-N-acetyl-alpha-D-glucosamine. UTP + N-Acetyl-alpha-D-glucosamine 1-phosphate <=> Diphosphate + UDP-N-acetyl-alpha-D-glucosamine (R00416, EC 2.7.7.23). Catalysed by bifunctional UDP-N-acetylglucosamine pyrophosphorylase / glucosamine-1-phosphate N-acetyltransferase: BGP89_03310.

[Modules complete in this genome]
  CMP-KDO biosynthesis, ribulose-5P => CMP-KDO (M00063)
  dTDP-L-Rha biosynthesis, Glc-1P => dTDP-L-Rha (M00793)
